A KEGG organism pathway
Organism: Purpureocillium takamizusanense (Eukaryotes > Fungi > Ascomycetes > Sordariomycetes)
Genes are placed on KEGG's reference pathway by orthology. The organism may not use every step.

[Reactions]
  2-Oxo-3-hydroxy-4-phosphobutanoate <=> O-Phospho-4-hydroxy-L-threonine. O-Phospho-4-hydroxy-L-threonine + 2-Oxoglutarate <=> 2-Oxo-3-hydroxy-4-phosphobutanoate + L-Glutamate (R05085, EC 2.6.1.52). Catalysed by phosphoserine aminotransferase: SER1 (JDV02_004902).
  Pyridoxine phosphate => Pyridoxal phosphate. Pyridoxine phosphate + Oxygen <=> Hydrogen peroxide + Pyridoxal phosphate (R00278, EC 1.4.3.5). Catalysed by pyridoxamine 5'-phosphate oxidase: PDX3 (JDV02_007810), JDV02_007930.
  D-Ribose 5-phosphate + D-Glyceraldehyde 3-phosphate + L-Glutamine => Pyridoxal phosphate. D-Ribose 5-phosphate + D-Glyceraldehyde 3-phosphate + L-Glutamine <=> Pyridoxal phosphate + L-Glutamate + 3 H2O + Orthophosphate (R10089, EC 4.3.3.6). Catalysed by pyridoxal 5'-phosphate synthase pdxS subunit: SNZ1 (JDV02_003369); pyridoxal 5'-phosphate synthase pdxT subunit: SNO1 (JDV02_003368).
  O-Phospho-4-hydroxy-L-threonine => 4-Hydroxy-L-threonine. O-Phospho-4-hydroxy-L-threonine + H2O <=> 4-Hydroxy-L-threonine + Orthophosphate (R05086, EC 4.2.3.1). Catalysed by threonine synthase: THR4 (JDV02_006002).
  Pyridoxine <=> Pyridoxal. Pyridoxine + NADP+ <=> Pyridoxal + NADPH + H+ (R01708, EC 1.1.1.65). Catalysed by pyridoxine 4-dehydrogenase: JDV02_002114.
  Pyridoxal => Pyridoxal phosphate. ATP + Pyridoxal <=> ADP + Pyridoxal phosphate (R00174, EC 2.7.1.35). Catalysed by pyridoxine kinase: BUD16 (JDV02_007066).
  Pyridoxine <=> Pyridoxal. Pyridoxine + Oxygen <=> Pyridoxal + Hydrogen peroxide (R01711, EC 1.4.3.5). Catalysed by pyridoxamine 5'-phosphate oxidase: PDX3, JDV02_007930.
  Pyridoxine => Pyridoxine phosphate. ATP + Pyridoxine <=> ADP + Pyridoxine phosphate (R01909, EC 2.7.1.35). Catalysed by pyridoxine kinase: BUD16.
  Pyridoxamine phosphate => Pyridoxal phosphate. Pyridoxamine phosphate + H2O + Oxygen <=> Pyridoxal phosphate + Ammonia + Hydrogen peroxide (R00277, EC 1.4.3.5). Catalysed by pyridoxamine 5'-phosphate oxidase: PDX3, JDV02_007930.
  Pyridoxamine <=> Pyridoxal. Pyridoxamine + H2O + Oxygen <=> Pyridoxal + Ammonia + Hydrogen peroxide (R01710, EC 1.4.3.5). Catalysed by pyridoxamine 5'-phosphate oxidase: PDX3, JDV02_007930.
  Pyridoxamine => Pyridoxamine phosphate. ATP + Pyridoxamine <=> ADP + Pyridoxamine phosphate (R02493, EC 2.7.1.35). Catalysed by pyridoxine kinase: BUD16.

This pathway is Vitamin B6 metabolism - Purpureocillium takamizusanense.
KEGG pathway ptkz00750
Class: Metabolism > Metabolism of cofactors and vitamins

[Modules complete in this genome]
  Pyridoxal phosphate biosynthesis, R5P + glyceraldehyde-3P + glutamine => pyridoxal-P (M00916)
